Organism: Digitaria exilis
Source: MapMan bin assignment (PLAZA 5.0)

Genes assigned to this bin (6):
Dexi1A01G0000010, Dexi1B01G0000120, Dexi4A01G0004760, Dexi5A01G0013400, Dexi7A01G0006900, DexiUA01G0008660

MapMan bin: Enzyme classification > EC_5 isomerases > EC_5.3 intramolecular oxidoreductase
Identifier: 50.5.3
Parent bin: Enzyme classification > EC_5 isomerases
